Organism: Quercus lobata
Source: MapMan bin assignment (PLAZA 5.0)

Genes assigned to this bin (3):
- QL01p052315
- QL02p072043
- SYN3 (Rad21/Rec8-like family protein)

MapMan bin: Cell cycle organisation > mitosis and meiosis > sister chromatid separation > cohesin regulator complex > mitotic-specific Kleisin-type component SCC1
Identifier: 13.3.4.1.3
Parent bin: Cell cycle organisation > mitosis and meiosis > sister chromatid separation > cohesin regulator complex
